DUMP biosynthesis in Duganella aquatilis

Class: Pyrimidine metabolism. Proteins placed by automatic annotation (unreviewed entries).

Sub-pathway: dUMP from dCTP (dUTP route)
Step 1 of 2: dCTP deaminase (EC 3.5.4.13). Genes: dcd (GJ698_06370, A0A844CSI8)
  dCTP + H2O + H(+) = dUTP + NH4(+) [RHEA:22680]
Step 2 of 2: dUTP diphosphatase (EC 3.6.1.23). Genes: dut (GJ698_04070, A0A844D0F3)
  dUTP + H2O = dUMP + diphosphate + H(+) [RHEA:10248]
